# DNA damage response > DNA-protein crosslink (DPC) repair > protein component peptidase (WSS1a)

Organism: Trochodendron aralioides
Source: MapMan bin assignment (PLAZA 5.0)

Genes assigned to this bin (2):
- TAR626G1285
- TAR624G0752

Identifier: 14.10.2
Parent bin: DNA damage response > DNA-protein crosslink (DPC) repair
